DUMP biosynthesis in Hoylesella buccalis ATCC 35310

Class: Pyrimidine metabolism. Proteins placed by automatic annotation (unreviewed entries).

Sub-pathway: dUMP from dCTP (dUTP route)
Step 2 of 2: dUTP diphosphatase (EC 3.6.1.23). Genes: dut (HMPREF0650_1458, D1W5G1)
  dUTP + H2O = dUMP + diphosphate + H(+) [RHEA:10248]
